Carbon fixation in photosynthetic organisms - Cellulophaga lytica HI1
KEGG pathway clh00710
Organism: Cellulophaga lytica HI1 (Prokaryotes > Bacteria > Bacteroidota > Cellulophaga)
Projected from a reference pathway through KEGG orthologs, so not all of it need apply to this organism.
Class: Metabolism > Energy metabolism

Reductive pentose phosphate cycle (Calvin cycle) (module M00165, partly present)
1. CO2 + D-Ribulose 1,5-bisphosphate => 3-Phospho-D-glycerate. Reaction R00024. No gene is listed for this step.
2. 3-Phospho-D-glycerate => 3-Phospho-D-glyceroyl phosphate. ATP + 3-Phospho-D-glycerate <=> ADP + 3-Phospho-D-glyceroyl phosphate (R01512, EC 2.7.2.3). Catalysed by phosphoglycerate kinase: pgk (IX49_06600).
3. 3-Phospho-D-glyceroyl phosphate => D-Glyceraldehyde 3-phosphate. D-Glyceraldehyde 3-phosphate + Orthophosphate + NAD+ <=> 3-Phospho-D-glyceroyl phosphate + NADH + H+ (R01061, EC 1.2.1.12). Catalysed by glyceraldehyde 3-phosphate dehydrogenase (phosphorylating): IX49_16750, IX49_02690, IX49_13060.
4. D-Glyceraldehyde 3-phosphate <=> Glycerone phosphate (R01015, EC 5.3.1.1). Catalysed by triosephosphate isomerase (TIM): IX49_11615.
5. D-Glyceraldehyde 3-phosphate + Glycerone phosphate => D-Fructose 1,6-bisphosphate. D-Fructose 1,6-bisphosphate <=> Glycerone phosphate + D-Glyceraldehyde 3-phosphate (R01068, EC 4.1.2.13). Catalysed by fructose-bisphosphate aldolase, class II: IX49_02995.
6. D-Fructose 1,6-bisphosphate => D-Fructose 6-phosphate. D-Fructose 1,6-bisphosphate + H2O <=> D-Fructose 6-phosphate + Orthophosphate (R00762, EC 3.1.3.11). Catalysed by fructose-1,6-bisphosphatase I: IX49_08610.
7. D-Fructose 6-phosphate + D-Glyceraldehyde 3-phosphate <=> D-Erythrose 4-phosphate + D-Xylulose 5-phosphate (R01067, EC 2.2.1.1). Catalysed by transketolase: IX49_01680, IX49_01685.
8. D-Erythrose 4-phosphate + Glycerone phosphate => Sedoheptulose 1,7-bisphosphate. Sedoheptulose 1,7-bisphosphate <=> Glycerone phosphate + D-Erythrose 4-phosphate (R01829, EC 4.1.2.13). Catalysed by fructose-bisphosphate aldolase, class II: IX49_02995.
9. From the product of step 7: D-Erythrose 4-phosphate + D-Fructose 6-phosphate => Sedoheptulose 7-phosphate + D-Glyceraldehyde 3-phosphate. Sedoheptulose 7-phosphate + D-Glyceraldehyde 3-phosphate <=> D-Erythrose 4-phosphate + D-Fructose 6-phosphate (R08575, EC 2.2.1.2). Catalysed by transaldolase: IX49_13425.
10. From the product of step 8: Sedoheptulose 1,7-bisphosphate => Sedoheptulose 7-phosphate. Reaction R01845. No gene is listed for this step.
11. Sedoheptulose 7-phosphate + D-Glyceraldehyde 3-phosphate <=> D-Ribose 5-phosphate + D-Xylulose 5-phosphate (R01641, EC 2.2.1.1). Catalysed by transketolase: IX49_01680, IX49_01685.
12. D-Ribose 5-phosphate <=> D-Ribulose 5-phosphate (R01056, EC 5.3.1.6). Catalysed by ribose 5-phosphate isomerase B: IX49_06445.
13. From the product of step 11: D-Xylulose 5-phosphate => D-Ribulose 5-phosphate. D-Ribulose 5-phosphate <=> D-Xylulose 5-phosphate (R01529, EC 5.1.3.1). Catalysed by ribulose-phosphate 3-epimerase: IX49_10085.
14. D-Ribulose 5-phosphate => D-Ribulose 1,5-bisphosphate. Reaction R01523. No gene is listed for this step.

Further reactions
* Oxaloacetate => (S)-Malate. (S)-Malate + NAD+ <=> Oxaloacetate + NADH + H+ (R00342, EC 1.1.1.37). Catalysed by malate dehydrogenase: IX49_11450.
* Oxaloacetate => Phosphoenolpyruvate. ATP + Oxaloacetate <=> ADP + Phosphoenolpyruvate + CO2 (R00341, EC 4.1.1.49). Catalysed by phosphoenolpyruvate carboxykinase (ATP): IX49_04360.
* (S)-Malate <=> Pyruvate + CO2. (S)-Malate + NADP+ <=> Pyruvate + CO2 + NADPH + H+ (R00216, EC 1.1.1.40). Catalysed by malate dehydrogenase (oxaloacetate-decarboxylating)(NADP+): IX49_09270.
